superpathway of pyrimidine deoxyribonucleotides de novo biosynthesis (E. coli)

Organism: Brassica rapa FPsc
Source: Brapa_fpscCyc enzyme list, placed on PMN pathways by enzyme name (computationally predicted pathway/genome database)

Reaction steps:
[pyrimidine deoxyribonucleotides de novo biosynthesis II]
1. formate + CTP + H+ => dCTP + CO2 + H2O (EC 1.1.98.6; RXN0-723)
   no enzyme is linked to this step in the database
2. H+ + H2O + dCTP => ammonium + dUTP (EC 3.5.4.13; DCTP-DEAM-RXN)
   no enzyme is linked to this step in the database
3. formate + UTP + H+ => dUTP + CO2 + H2O (EC 1.1.98.6; RXN0-724)
   no enzyme is linked to this step in the database
4. dUTP + H2O => H+ + dUMP + diphosphate (EC 3.6.1.23, 3.6.1.9; DUTP-PYROP-RXN)
   enzyme: dUTP diphosphatase, encoded by Brara.F01784
   follows step 2
5. a 5,10-methylenetetrahydrofolate + dUMP => dTMP + a 7,8-dihydrofolate (EC 2.1.1.45; THYMIDYLATESYN-RXN)
   enzyme: thymidylate synthase, encoded by Brara.C02498, Brara.K00342, Brara.C04141, Brara.A00366
6. ATP + dTMP => ADP + dTDP (EC 2.7.4.12, 2.7.4.13, 2.7.4.9; DTMPKI-RXN)
   enzyme: dTMP kinase, encoded by Brara.J01320, Brara.F00457
7. ATP + dTDP => ADP + dTTP (EC 2.7.4.6; DTDPKIN-RXN)
   no enzyme is linked to this step in the database
8. CDP + a reduced NrdH glutaredoxin-like protein => dCDP + an oxidized NrdH glutaredoxin-like protein + H2O (EC 1.17.4.1; RIBONUCLEOSIDE-DIP-REDUCTII-RXN)
   no enzyme is linked to this step in the database
   follows step 12
9. UDP + a reduced NrdH glutaredoxin-like protein => dUDP + an oxidized NrdH glutaredoxin-like protein + H2O (EC 1.17.4.1; RXN0-722)
   no enzyme is linked to this step in the database
[pyrimidine deoxyribonucleotides de novo biosynthesis I]
10. UDP + a reduced thioredoxin => dUDP + an oxidized thioredoxin + H2O (EC 1.17.4.1; UDPREDUCT-RXN)
   enzyme: ribonucleoside-diphosphate reductase, encoded by Brara.J02503, Brara.F03232, Brara.F03660, Brara.H01806, Brara.G00603, Brara.D00552
11. ATP + dUDP => ADP + dUTP (EC 2.7.4.6; DUDPKIN-RXN)
   no enzyme is linked to this step in the database
12. H2O + CTP => H+ + phosphate + CDP (EC 3.6.1.15; RXN-12195)
   no enzyme is linked to this step in the database
13. CDP + a reduced thioredoxin => dCDP + an oxidized thioredoxin + H2O (EC 1.17.4.1; CDPREDUCT-RXN)
   enzyme: ribonucleoside-diphosphate reductase, encoded by Brara.J02503, Brara.F03232, Brara.F03660, Brara.H01806, Brara.G00603, Brara.D00552
14. ATP + dCDP => ADP + dCTP (EC 2.7.4.6; DCDPKIN-RXN)
   no enzyme is linked to this step in the database

Genes (13): Brara.F01784, Brara.C02498, Brara.K00342, Brara.C04141, Brara.A00366, Brara.J01320, Brara.F00457, Brara.J02503, Brara.F03232, Brara.F03660, Brara.H01806, Brara.G00603, Brara.D00552

Identifier: PWY0-166
Pathway class: Pyrimidine Deoxyribonucleotide De Novo Biosynthesis
Sub-pathways: pyrimidine deoxyribonucleotides de novo biosynthesis II; pyrimidine deoxyribonucleotides de novo biosynthesis I
Evidence in the reference record: experimental

Summary (from the reference record of this pathway):
General background: The de novo biosynthesis of pyrimidine deoxyribonucleotides concerns the conversion and interconversion of the pyrimidine ribonucleotides, i.e. UDP and CDP (compare pyrimidine ribonucleotides interconversion) to their various deoxy derivatives. Pyrimidine deoxyribonucleotides are building stones of the DNA and are involved in many other cellular processes considered of vital importance for plant growth and development [PMID 16669783] [PMID 14977572]. About the pathway: Many of the enzymes involved in this pathway have not yet been characterized in Arabidopsis thaliana or in other plants in general. Insofar the pathway as a whole is not fully supported by the scientific literature. Some of the enzymes such as nucleoside-diphosphate kinases (NDK's) contributing to the depicted pathway may overlap functionally with other similar pathways. The AtNDK-2 participating in the modification of pyrimidine and purine nucleotides [PMID 12506203] [PMID 15465053] has been identified and characterized in Arabidopsis thaliana, however, the full biochemical scope in terms of suitable substrates and involvement in other biosyntheses still awaits further research. It has already been shown that NDK's influence phytochrome mediated growth and developmental processes [PMID 15561724], interact with mitogen-activated protein kinases (MAPKs) to mitigate environmental stress caused by reactive oxygen species (ROS) [PMID 12506203] and are involved in auxin-regulated processes [PMID 15927941]. The bi-functional dihydrofolat reductase (DHFR)/thymidylate synthase (TS) involved in the interconversion of dUMP and dTMP pyrimidines has been identified in Arabidopsis however its biochemically characterization remains to be carried out [PMID 8374616]. One of the enzymes committed to catalyze the first steps in this pathway, the interconversion of pyrimidines such as UDP and CDP to their deoxygenated form, i.e. ribonucleotide reductase (RNR - EC 1.17.4.1) has been found to form a heterodimer consisting of two R1 (large subunit) and two R2 (small subunit) components. The large subunit of RNR is encoded by a single gene in Arabidopsis [PMID 7821432] whereas the small subunit of RNR is encoded by a small gene family of three genes [PMID 16399800]. Both subunits have been isolated and characterized [PMID 17346262] and their molecular function to express ribonucleotide reductase activity demonstrated as a protein complex [PMID 10542051].
